# Phytohormones > cytokinin > synthesis > adenylate isopentenyltransferase

Organism: Arabidopsis thaliana
Source: MapMan bin assignment (Mercator4 X4, Ensembl Plants 39)

Genes assigned to this bin (7):
- IPT1 (isopentenyltransferase 1)
- IPT3 (isopentenyltransferase 3)
- IPT4 (isopentenyltransferase 4)
- IPT5 (isopentenyltransferase 5)
- IPT6 (isopentenyltransferase 6)
- IPT7 (isopentenyltransferase 7)
- IPT8 (ATP/ADP isopentenyltransferase)

Identifier: 11.4.1.1
Parent bin: Phytohormones > cytokinin > synthesis
